Organism: Vagococcus zengguangii. Proteins placed by automatic annotation (unreviewed entries).

Sub-pathway: L-proline from L-glutamate 5-semialdehyde
Step 1 of 1: pyrroline-5-carboxylate reductase (EC 1.5.1.2). Genes: proC (FA707_03595, A0A4D7CPT2)
  L-proline + NADP(+) = (S)-1-pyrroline-5-carboxylate + NADPH + 2 H(+) [RHEA:14109]
  L-proline + NAD(+) = (S)-1-pyrroline-5-carboxylate + NADH + 2 H(+) [RHEA:14105]

Pathway: L-proline biosynthesis (amino-acid biosynthesis) in Vagococcus zengguangii.
